# Streptomyces sp. AM2-3-1

Carbohydrate-active enzymes of this genome, by CAZy family (locus or protein name [GenBank protein]).
Taxonomy ID: 3075824
Lineage: cellular organisms; Bacteria; Bacillati; Actinomycetota; Actinomycetes; Kitasatosporales; Streptomycetaceae; Streptomyces; unclassified Streptomyces
Glycoside Hydrolases (GH) in 121 proteins; GlycosylTransferases (GT) in 57 proteins; Polysaccharide Lyases (PL) in 4 proteins; Carbohydrate Esterases (CE) in 9 proteins; Auxiliary Activitys (AA) in 3 proteins; Carbohydrate-Binding Modules (CBM) in 58 proteins

GH1
  RPQ07_36035 [WNO76710.1]
  RPQ07_05045 [WNO71031.1]
  RPQ07_23695 [WNO74428.1]
  RPQ07_08585 [WNO71687.1]
  RPQ07_05640 [WNO71137.1]
  RPQ07_03280 [WNO70706.1]
GH2
  RPQ07_32670 [WNO76077.1]
  RPQ07_03110 [WNO70674.1]
GH3
  RPQ07_01270 (fragment) [WNO77016.1]
  RPQ07_23920 [WNO74467.1]
GH4
  RPQ07_32640 [WNO76071.1]
  RPQ07_24210 [WNO74519.1]
GH5
  RPQ07_32550 [WNO76055.1]
  RPQ07_06285 [WNO71254.1]
  RPQ07_03440 [WNO70735.1]
  RPQ07_12355 [WNO72372.1]
GH13
  RPQ07_32050 [WNO77380.1]
  RPQ07_34895 [WNO76497.1]
  RPQ07_26590 [WNO74960.1]
  RPQ07_11365 [WNO72186.1]
  RPQ07_32040 [WNO75955.1]
  RPQ07_11370 (TreS) [WNO72187.1]
  RPQ07_08555 (TreY) [WNO71681.1]
  RPQ07_26570 [WNO74956.1]
  RPQ07_09470 [WNO71852.1]
GH13+CBM41+CBM41+CBM48+GH13
  RPQ07_26605 (PulA) [WNO74962.1]
GH15
  RPQ07_36950 (fragment) [WNO77426.1]
  RPQ07_36995 [WNO76875.1]
  RPQ07_02750 [WNO70606.1]
  RPQ07_15995 [WNO73047.1]
  RPQ07_28745 [WNO75359.1]
  RPQ07_29085 [WNO75419.1]
GH16
  RPQ07_34615 [WNO76444.1]
  RPQ07_11430 [WNO72197.1]
GH16+CBM13
  RPQ07_04050 [WNO70842.1]
GH18
  RPQ07_31025 [WNO75772.1]
  RPQ07_13215 [WNO72532.1]
GH18+CBM5
  RPQ07_03310 [WNO70712.1]
  RPQ07_23600 [WNO74411.1]
GH20
  RPQ07_14400 [WNO77170.1]
  RPQ07_23000 [WNO74307.1]
  RPQ07_23765 [WNO74439.1]
  RPQ07_04710 [WNO70966.1]
GH23
  RPQ07_19890 [WNO73740.1]
GH25
  RPQ07_12240 [WNO72350.1]
GH26
  RPQ07_22290 [WNO74178.1]
GH27
  RPQ07_35780 [WNO76663.1]
GH27+CBM35
  RPQ07_32815 [WNO76104.1]
GH27+CBM51
  RPQ07_32255 [WNO75996.1]
GH29
  RPQ07_04965 [WNO71015.1]
GH30+CBM13
  RPQ07_10860 [WNO72093.1]
GH31
  RPQ07_31235 [WNO75811.1]
GH35
  RPQ07_27845 [WNO75195.1]
GH36
  RPQ07_35760 [WNO76660.1]
  RPQ07_05425 [WNO71097.1]
GH38
  RPQ07_32635 [WNO76070.1]
  RPQ07_32560 [WNO76057.1]
GH46
  RPQ07_07795 [WNO71539.1]
GH63
  RPQ07_34535 [WNO76429.1]
GH64
  RPQ07_34180 [WNO77395.1]
  RPQ07_10830 [WNO72087.1]
GH65
  RPQ07_01000 [WNO70289.1]
GH65+CBM32
  RPQ07_13235 [WNO72536.1]
GH75
  RPQ07_07480 [WNO71479.1]
GH77
  RPQ07_24260 (MalQ) [WNO74529.1]
GH81
  RPQ07_05620 [WNO71133.1]
GH84
  RPQ07_32575 [WNO76060.1]
GH84+CBM32
  RPQ07_24250 [WNO74527.1]
GH85
  RPQ07_32555 [WNO76056.1]
GH89+CBM108
  RPQ07_26635 [WNO74968.1]
GH92
  RPQ07_32570 [WNO76059.1]
  RPQ07_08930 [WNO71750.1]
GH95
  RPQ07_32810 [WNO76103.1]
GH97+CBM51
  RPQ07_03560 [WNO70756.1]
GH101
  RPQ07_27835 [WNO75193.1]
GH109
  RPQ07_31990 [WNO75945.1]
GH114
  RPQ07_26915 [WNO75020.1]
GH128
  RPQ07_36695 (fragment) [WNO76830.1]
GH135
  RPQ07_26910 [WNO75019.1]
GH171
  RPQ07_29585 [WNO75507.1]
GH176
  RPQ07_34540 [WNO76430.1]
GH178
  RPQ07_26070 [WNO74864.1]
GH184
  RPQ07_13030 [WNO72495.1]
GH193
  RPQ07_03275 [WNO70705.1]
GHnc
  RPQ07_33380 [WNO76211.1]
  RPQ07_02235 [WNO70510.1]
  RPQ07_27955 [WNO75211.1]
  RPQ07_13670 [WNO72617.1]
  RPQ07_05995 [WNO71201.1]
  RPQ07_12835 [WNO72457.1]
  RPQ07_28915 [WNO75393.1]
  RPQ07_21680 [WNO74072.1]
  RPQ07_13425 [WNO72572.1]
  RPQ07_12045 [WNO72315.1]
GHnc+CBM50
  RPQ07_22030 [WNO74134.1]
  RPQ07_05020 [WNO71026.1]
  RPQ07_29215 [WNO75443.1]
  RPQ07_22035 [WNO74135.1]
GT1
  RPQ07_35210 [WNO76557.1]
  RPQ07_08505 (MgT) [WNO71671.1]
  RPQ07_02975 [WNO70651.1]
GT2
  RPQ07_32440 [WNO76033.1]
  RPQ07_19295 [WNO73645.1]
  RPQ07_24565 [WNO74583.1]
  RPQ07_21955 [WNO74121.1]
  RPQ07_31055 [WNO75778.1]
  RPQ07_22480 [WNO74210.1]
  RPQ07_22270 [WNO74174.1]
  RPQ07_17375 [WNO73292.1]
  RPQ07_09225 [WNO71807.1]
  RPQ07_14345 [WNO72739.1]
  RPQ07_07020 [WNO71392.1]
  RPQ07_29420 [WNO75479.1]
GT4
  RPQ07_13685 [WNO77160.1]
  RPQ07_06350 [WNO77077.1]
  RPQ07_30570 [WNO75687.1]
  RPQ07_26060 [WNO74862.1]
  RPQ07_24625 [WNO74594.1]
  RPQ07_09190 [WNO71801.1]
  RPQ07_29070 [WNO75416.1]
  RPQ07_31110 [WNO75789.1]
  RPQ07_31115 [WNO75790.1]
  RPQ07_24580 [WNO74586.1]
  RPQ07_26900 (PelF) [WNO75017.1]
  RPQ07_27135 [WNO75061.1]
  RPQ07_09150 [WNO71793.1]
  RPQ07_12850 (PelF) [WNO72460.1]
  RPQ07_05005 (GlgA) [WNO71023.1]
  RPQ07_13710 [WNO72624.1]
  RPQ07_20210 (MshA) [WNO73801.1]
GT20
  RPQ07_20460 [WNO73849.1]
GT28
  RPQ07_27400 (MurG) [WNO75113.1]
GT35
  RPQ07_11360 (GlgP) [WNO72185.1]
GT39
  RPQ07_21660 [WNO74068.1]
GT51
  RPQ07_06420 [WNO77078.1]
  RPQ07_32880 [WNO76117.1]
  RPQ07_18810 [WNO73559.1]
  RPQ07_17200 [WNO73261.1]
  RPQ07_04020 [WNO70837.1]
  RPQ07_13370 [WNO72561.1]
  RPQ07_23335 [WNO74368.1]
GT81
  RPQ07_20470 [WNO73851.1]
GT87
  RPQ07_17240 [WNO77203.1]
  RPQ07_20595 (fragment) [WNO77235.1]
  RPQ07_25995 [WNO74850.1]
GT119
  RPQ07_24520 (RodA) [WNO74576.1]
  RPQ07_12095 [WNO72324.1]
  RPQ07_18560 [WNO73511.1]
GTnc
  RPQ07_24585 (fragment) [WNO77291.1]
  RPQ07_05505 (fragment) [WNO77067.1]
  RPQ07_22540 [WNO74222.1]
  RPQ07_04120 [WNO70856.1]
  RPQ07_29415 [WNO75478.1]
  RPQ07_14175 [WNO72711.1]
PL8
  RPQ07_10825 [WNO77129.1]
PL12
  RPQ07_09175 [WNO71798.1]
PL38
  RPQ07_30930 [WNO75753.1]
PLnc
  RPQ07_20220 [WNO73803.1]
CE1
  RPQ07_03815 [WNO70801.1]
CE4
  RPQ07_36235 [WNO76748.1]
  RPQ07_21175 [WNO73980.1]
  RPQ07_04855 [WNO70993.1]
CE4+GT2
  RPQ07_22905 [WNO74288.1]
CE9
  RPQ07_20430 (NagA) [WNO73844.1]
CE14
  RPQ07_36505 [WNO76798.1]
  RPQ07_13940 (McA) [WNO72667.1]
  RPQ07_13070 (MshB) [WNO72503.1]
AA10
  RPQ07_29340 [WNO75466.1]
  RPQ07_23515 [WNO74398.1]
  RPQ07_03975 [WNO70829.1]
CBM2+GH18
  RPQ07_23685 [WNO74426.1]
  RPQ07_11755 [WNO72260.1]
CBM3+GHnc
  RPQ07_04705 [WNO70965.1]
CBM5+GH19
  RPQ07_17450 [WNO73307.1]
CBM6
  RPQ07_06780 [WNO71347.1]
  RPQ07_05285 [WNO71072.1]
CBM6+CBM6
  RPQ07_33045 [WNO76148.1]
CBM6+GH99
  RPQ07_33050 [WNO77385.1]
CBM11+GH3
  RPQ07_10850 [WNO72091.1]
CBM12+GH19
  RPQ07_16315 [WNO73103.1]
CBM13
  RPQ07_08620 [WNO77095.1]
  RPQ07_01900 [WNO70448.1]
  RPQ07_13345 [WNO72556.1]
  RPQ07_28495 [WNO75310.1]
  RPQ07_04065 [WNO70845.1]
  RPQ07_06915 [WNO71372.1]
CBM13+GH18
  RPQ07_04055 [WNO70843.1]
CBM13+GH19
  RPQ07_03045 [WNO70663.1]
CBM13+GH55
  RPQ07_04060 [WNO70844.1]
CBM16+GH18
  RPQ07_10210 [WNO71983.1]
  RPQ07_13565 (fragment) [WNO72598.1]
CBM32
  RPQ07_36645 [WNO76822.1]
CBM32+CBM32+CBM32+GH87
  RPQ07_09495 [WNO71857.1]
CBM32+CBM32+GH87
  RPQ07_01895 [WNO70447.1]
CBM32+GH55
  RPQ07_03505 [WNO70748.1]
CBM35
  RPQ07_02160 [WNO70495.1]
  RPQ07_20415 [WNO73841.1]
CBM35+CBM35
  RPQ07_17170 [WNO73255.1]
CBM35+GH5
  RPQ07_04545 [WNO70934.1]
CBM48+GH13
  RPQ07_11380 (GlgB) [WNO77137.1]
  RPQ07_08590 (TreZ) [WNO71688.1]
  RPQ07_11290 (GlgX) [WNO72172.1]
  RPQ07_08545 (GlgX) [WNO71679.1]
CBM50
  RPQ07_05420 [WNO71096.1]
  RPQ07_06665 [WNO71324.1]
CBM50+GHnc
  RPQ07_34470 [WNO76416.1]
CBM67+GH78
  RPQ07_06585 [WNO71309.1]
CBM67+GH78+CBM67
  RPQ07_03375 [WNO70724.1]
CBMnc
  RPQ07_34355 [WNO76395.1]
  RPQ07_34610 [WNO76443.1]
  RPQ07_03115 [WNO70675.1]
  RPQ07_25295 [WNO74715.1]